RNA processing > mRNA modification > RNA 5'-end processing > RNA-dependent RNase P complex > component *(POP2/RPP30)
Solanum tuberosum, MapMan bin assignment (Mercator4 v7, UniTato)

Identifier: 15.4.1.2.2
Parent bin: RNA processing > mRNA modification > RNA 5'-end processing > RNA-dependent RNase P complex

Genes assigned to this bin (1):
- Soltu.DM.06G005000
